MapMan bin: Cell cycle organisation > mitosis and meiosis > meiotic recombination > meiotic crossover > RTR Holliday junction dissolution complex > non-catalytic component RMI1
Species: Arabidopsis thaliana
Database: MapMan bin assignment (PLAZA 5.0)
Identifier: 13.3.5.5.3.3
Parent bin: Cell cycle organisation > mitosis and meiosis > meiotic recombination > meiotic crossover > RTR Holliday junction dissolution complex

Genes assigned to this bin (1):
- RMI1 (recQ-mediated instability protein (DUF1767))
